Organism: Manihot esculenta
Source: MapMan bin assignment (MapMan store resource 540)

Genes assigned to this bin (2):
- LOC110617343 (sulfhydryl oxidase 2)
- LOC110630985 (sulfhydryl oxidase 2)

MapMan bin: Protein modification > cysteine disulfide formation > apoplast > atypical quiescin sulfhydryl oxidase (QSOX)
Identifier: 18.12.4.1
Parent bin: Protein modification > cysteine disulfide formation > apoplast
